Galactose metabolism - Caldicellulosiruptor morganii
KEGG pathway cmor00052
Organism: Caldicellulosiruptor morganii (Prokaryotes > Bacteria > other Bacillota > Caldicellulosiruptor)
Derived from the reference map by orthology, which does not show that the pathway is active here.
Class: Metabolism > Carbohydrate metabolism

UDP-Gal biosynthesis, Gal => UDP-Gal (module M00554, complete in this genome)
1) alpha-D-Galactose => alpha-D-Galactose 1-phosphate. ATP + alpha-D-Galactose <=> ADP + alpha-D-Galactose 1-phosphate (R01092, EC 2.7.1.6). Catalysed by galactokinase: OTK00_001649.
2) alpha-D-Galactose 1-phosphate <=> UDP-alpha-D-galactose. UDP-glucose + alpha-D-Galactose 1-phosphate <=> D-Glucose 1-phosphate + UDP-alpha-D-galactose (R00955, EC 2.7.7.12). Catalysed by UDPglucose--hexose-1-phosphate uridylyltransferase: galT (OTK00_001650).

Further reactions
UDP-alpha-D-galactose <=> UDP-glucose. UDP-glucose <=> UDP-alpha-D-galactose (R00291, EC 5.1.3.2). Catalysed by UDP-glucose 4-epimerase: galE (OTK00_001648).
D-Tagatose 6-phosphate <=> D-Tagatose 1,6-bisphosphate. D-Tagatose 6-phosphate + ATP <=> D-Tagatose 1,6-bisphosphate + ADP (R03236, EC 2.7.1.11). Catalysed by 6-phosphofructokinase 1: pfkA (OTK00_001365); ATP-dependent phosphofructokinase / diphosphate-dependent phosphofructokinase: OTK00_000793.
D-Tagatose 6-phosphate <=> D-Tagatose 1,6-bisphosphate. CTP + D-Tagatose 6-phosphate <=> CDP + D-Tagatose 1,6-bisphosphate (R03237, EC 2.7.1.11). Catalysed by 6-phosphofructokinase 1: pfkA.
D-Tagatose 6-phosphate <=> D-Tagatose 1,6-bisphosphate. UTP + D-Tagatose 6-phosphate <=> UDP + D-Tagatose 1,6-bisphosphate (R03238, EC 2.7.1.11). Catalysed by 6-phosphofructokinase 1: pfkA.
D-Tagatose 6-phosphate <=> D-Tagatose 1,6-bisphosphate. ITP + D-Tagatose 6-phosphate <=> IDP + D-Tagatose 1,6-bisphosphate (R03239, EC 2.7.1.11). Catalysed by 6-phosphofructokinase 1: pfkA.
Lactose => alpha-D-Glucose + D-Galactose. Lactose + H2O <=> alpha-D-Glucose + D-Galactose (R01678, EC 3.2.1.23). Catalysed by beta-galactosidase: OTK00_001726.
alpha-D-Glucose <=> alpha-D-Glucose 6-phosphate. ATP + alpha-D-Glucose <=> ADP + alpha-D-Glucose 6-phosphate (R01786, EC 2.7.1.2). Catalysed by glucokinase: OTK00_000485.
Galactan => D-Galactose. Galactan + H2O <=> D-Galactose + Galactan (R01105, EC 3.2.1.23). Catalysed by beta-galactosidase: OTK00_001726; beta-galactosidase: OTK00_000726.
alpha-D-Galactosyl-(1->3)-1D-myo-inositol <=> D-Galactose + myo-Inositol. alpha-D-Galactosyl-(1->3)-1D-myo-inositol + H2O <=> myo-Inositol + D-Galactose (R01194, EC 3.2.1.22). Catalysed by alpha-galactosidase: OTK00_000381.
Raffinose => Sucrose. Raffinose + H2O <=> D-Galactose + Sucrose (R01103, EC 3.2.1.22). Catalysed by alpha-galactosidase: OTK00_000381.
Melibiose => D-Galactose + D-Glucose. Melibiose + H2O <=> D-Galactose + D-Glucose (R01101, EC 3.2.1.22). Catalysed by alpha-galactosidase: OTK00_000381.
Stachyose => D-Galactose + Raffinose. Stachyose + H2O <=> Raffinose + D-Galactose (R03634, EC 3.2.1.22). Catalysed by alpha-galactosidase: OTK00_000381.
D-Gal alpha 1->6D-Gal alpha 1->6D-Glucose => Melibiose + D-Galactose. D-Gal alpha 1->6D-Gal alpha 1->6D-Glucose + H2O <=> D-Galactose + Melibiose (R05549, EC 3.2.1.22). Catalysed by alpha-galactosidase: OTK00_000381.
D-Glucose 1-phosphate <=> UDP-glucose. UTP + D-Glucose 1-phosphate <=> Diphosphate + UDP-glucose (R00289, EC 2.7.7.9). Catalysed by UTP--glucose-1-phosphate uridylyltransferase: galU (OTK00_001558).
3-beta-D-Galactosyl-sn-glycerol <=> Glycerol + D-Galactose. 3-beta-D-Galactosyl-sn-glycerol + H2O <=> D-Galactose + Glycerol (R01104, EC 3.2.1.22). Catalysed by alpha-galactosidase: OTK00_000381.
Epimelibiose <=> D-Mannose + D-Galactose. Epimelibiose + H2O <=> D-Mannose + D-Galactose (R01329, EC 3.2.1.22). Catalysed by alpha-galactosidase: OTK00_000381.
Melibiitol <=> D-Sorbitol + D-Galactose. Melibiitol + H2O <=> D-Sorbitol + D-Galactose (R02926, EC 3.2.1.22). Catalysed by alpha-galactosidase: OTK00_000381.

Modules complete in this genome
UDP-Gal biosynthesis, Gal => UDP-Gal (M00554)
